UDP-alpha-D-glucuronate biosynthesis in Noviherbaspirillum denitrificans

Class: Nucleotide-sugar biosynthesis. Proteins placed by automatic annotation (unreviewed entries).

Sub-pathway: UDP-alpha-D-glucuronate from UDP-alpha-D-glucose
Step 1 of 1: UDP-glucose 6-dehydrogenase (EC 1.1.1.22). Genes: AYR66_10175 (A0A254TGZ8)
  UDP-alpha-D-glucose + 2 NAD(+) + H2O = UDP-alpha-D-glucuronate + 2 NADH + 3 H(+) [RHEA:23596]
